# Naphthalene degradation - Streptococcus australis
KEGG pathway saup00626
Organism: Streptococcus australis (Prokaryotes > Bacteria > Bacilli > Streptococcus)
The steps and any description are KEGG's general ones. This genome's genes are matched to them by orthology.
Class: Metabolism > Xenobiotics biodegradation and metabolism

Reactions
- 1-Hydroxymethylnaphthalene => 1-Naphthaldehyde. 1-Hydroxymethylnaphthalene + NAD+ <=> 1-Naphthaldehyde + NADH + H+ (R06917, EC 1.1.1.1). Catalysed by alcohol dehydrogenase: fdm (NCTC3168_01909); acetaldehyde dehydrogenase / alcohol dehydrogenase: adhE (NCTC3168_00697); alcohol dehydrogenase, propanol-preferring: adhP (NCTC3168_00311).
- (2-Naphthyl)methanol => 2-Naphthaldehyde. (2-Naphthyl)methanol + NAD+ <=> 2-Naphthaldehyde + NADH + H+ (R06927, EC 1.1.1.1). Catalysed by alcohol dehydrogenase: fdm; acetaldehyde dehydrogenase / alcohol dehydrogenase: adhE; alcohol dehydrogenase, propanol-preferring: adhP.
